A KEGG organism pathway
Organism: Pseudochrobactrum sp. XF203 (Prokaryotes > Bacteria > Alphaproteobacteria > Pseudochrobactrum)
The steps and any description are KEGG's general ones. This genome's genes are matched to them by orthology.

Reaction sequence 1:
(1) Phosphoenolpyruvate + D-Erythrose 4-phosphate => 2-Dehydro-3-deoxy-D-arabino-heptonate 7-phosphate. Phosphoenolpyruvate + D-Erythrose 4-phosphate + H2O <=> 2-Dehydro-3-deoxy-D-arabino-heptonate 7-phosphate + Orthophosphate (R01826, EC 2.5.1.54). Catalysed by 3-deoxy-7-phosphoheptulonate synthase: LDL70_05630.
(2) 2-Dehydro-3-deoxy-D-arabino-heptonate 7-phosphate => 3-Dehydroquinate. 2-Dehydro-3-deoxy-D-arabino-heptonate 7-phosphate <=> 3-Dehydroquinate + Orthophosphate (R03083, EC 4.2.3.4). Catalysed by 3-dehydroquinate synthase: aroB (LDL70_14830).
(3) 3-Dehydroquinate <=> 3-Dehydroshikimate. 3-Dehydroquinate <=> 3-Dehydroshikimate + H2O (R03084, EC 4.2.1.10). Catalysed by 3-dehydroquinate dehydratase II: aroQ (LDL70_08635).
(4) 3-Dehydroshikimate <=> Shikimate. Shikimate + NADP+ <=> 3-Dehydroshikimate + NADPH + H+ (R02413, EC 1.1.1.25). Catalysed by shikimate dehydrogenase: LDL70_15085.
(5) Shikimate => Shikimate 3-phosphate. ATP + Shikimate <=> ADP + Shikimate 3-phosphate (R02412, EC 2.7.1.71). Catalysed by shikimate kinase: LDL70_14825.
(6) Shikimate 3-phosphate <=> 5-O-(1-Carboxyvinyl)-3-phosphoshikimate. Phosphoenolpyruvate + Shikimate 3-phosphate <=> Orthophosphate + 5-O-(1-Carboxyvinyl)-3-phosphoshikimate (R03460, EC 2.5.1.19). Catalysed by 3-phosphoshikimate 1-carboxyvinyltransferase: aroA (LDL70_00150).
(7) 5-O-(1-Carboxyvinyl)-3-phosphoshikimate => Chorismate. 5-O-(1-Carboxyvinyl)-3-phosphoshikimate <=> Chorismate + Orthophosphate (R01714, EC 4.2.3.5). Catalysed by chorismate synthase: aroC (LDL70_03560).

Reaction sequence 2:
(1) Chorismate => Anthranilate. Chorismate + Ammonia <=> Anthranilate + Pyruvate + H2O (R00985, EC 4.1.3.27). Catalysed by anthranilate synthase: LDL70_09335. Alternatively: Chorismate + L-Glutamine <=> Anthranilate + Pyruvate + L-Glutamate (R00986, EC 4.1.3.27). Catalysed by anthranilate synthase: LDL70_09335.
(2) Anthranilate <=> N-(5-Phospho-D-ribosyl)anthranilate. N-(5-Phospho-D-ribosyl)anthranilate + Diphosphate <=> Anthranilate + 5-Phospho-alpha-D-ribose 1-diphosphate (R01073, EC 2.4.2.18). Catalysed by anthranilate phosphoribosyltransferase: trpD (LDL70_05815).
(3) N-(5-Phospho-D-ribosyl)anthranilate <=> 1-(2-Carboxyphenylamino)-1-deoxy-D-ribulose 5-phosphate (R03509, EC 5.3.1.24). Catalysed by phosphoribosylanthranilate isomerase: LDL70_15280.
(4) 1-(2-Carboxyphenylamino)-1-deoxy-D-ribulose 5-phosphate <=> Indoleglycerol phosphate. 1-(2-Carboxyphenylamino)-1-deoxy-D-ribulose 5-phosphate <=> Indoleglycerol phosphate + CO2 + H2O (R03508, EC 4.1.1.48). Catalysed by indole-3-glycerol phosphate synthase: trpC (LDL70_05810).
(5) Indoleglycerol phosphate <=> L-Tryptophan. L-Serine + Indoleglycerol phosphate <=> L-Tryptophan + D-Glyceraldehyde 3-phosphate + H2O (R02722, EC 4.2.1.20). Catalysed by tryptophan synthase alpha chain: trpA (LDL70_15270); tryptophan synthase beta chain: trpB (LDL70_15275).

Reaction sequence 3:
(1) Chorismate <=> Prephenate (R01715, EC 5.4.99.5). Catalysed by chorismate mutase: LDL70_13755.
(2) Prephenate => Phenylpyruvate. Prephenate <=> Phenylpyruvate + H2O + CO2 (R01373, EC 4.2.1.51). Catalysed by prephenate dehydratase: LDL70_00085.
(3) Phenylpyruvate <=> L-Phenylalanine. L-Phenylalanine + 2-Oxoglutarate <=> Phenylpyruvate + L-Glutamate (R00694, EC 2.6.1.1, 2.6.1.9). Catalysed by aspartate aminotransferase: LDL70_10400, LDL70_16645; histidinol-phosphate aminotransferase: hisC (LDL70_14625).

Further reactions:
Prephenate <=> 3-(4-Hydroxyphenyl)pyruvate. Prephenate + NAD+ <=> 3-(4-Hydroxyphenyl)pyruvate + CO2 + NADH + H+ (R01728, EC 1.3.1.12). Catalysed by cyclohexadieny/prephenate dehydrogenase: LDL70_14620.
3-(4-Hydroxyphenyl)pyruvate <=> L-Tyrosine. L-Tyrosine + 2-Oxoglutarate <=> 3-(4-Hydroxyphenyl)pyruvate + L-Glutamate (R00734, EC 2.6.1.1, 2.6.1.9). Catalysed by aspartate aminotransferase: LDL70_10400, LDL70_16645; histidinol-phosphate aminotransferase: hisC.
L-Arogenate => L-Tyrosine. L-Arogenate + NAD+ <=> L-Tyrosine + CO2 + NADH + H+ (R00732, EC 1.3.1.43). Catalysed by cyclohexadieny/prephenate dehydrogenase: LDL70_14620.
L-Arogenate => L-Phenylalanine. L-Arogenate <=> L-Phenylalanine + H2O + CO2 (R00691, EC 4.2.1.51). Catalysed by prephenate dehydratase: LDL70_00085.
Indoleglycerol phosphate <=> Indole. Indoleglycerol phosphate <=> Indole + D-Glyceraldehyde 3-phosphate (R02340, EC 4.2.1.20). Catalysed by tryptophan synthase alpha chain: trpA; tryptophan synthase beta chain: trpB.
Indole => L-Tryptophan. L-Serine + Indole <=> L-Tryptophan + H2O (R00674, EC 4.2.1.20). Catalysed by tryptophan synthase alpha chain: trpA; tryptophan synthase beta chain: trpB.

The pathway described above: Phenylalanine, tyrosine and tryptophan biosynthesis - Pseudochrobactrum sp. XF203
KEGG pathway psxf00400
Class: Metabolism > Amino acid metabolism

Modules complete in this genome:
Shikimate pathway, phosphoenolpyruvate + erythrose-4P => chorismate (M00022)
Tryptophan biosynthesis, chorismate => tryptophan (M00023)
